# Fatty acid biosynthesis - Aequorivita sublithincola
KEGG pathway asl00061
Organism: Aequorivita sublithincola (Prokaryotes > Bacteria > Bacteroidota > Aequorivita)
Projected from a reference pathway through KEGG orthologs, so not all of it need apply to this organism.
Class: Metabolism > Lipid metabolism

Fatty acid biosynthesis, elongation (module M00083, complete in this genome):
Step 1: Acetyl-[acyl-carrier protein] + Malonyl-[acyl-carrier protein] => Acetoacetyl-[acp]. Acetyl-[acyl-carrier protein] + Malonyl-[acyl-carrier protein] <=> Acetoacetyl-[acp] + CO2 + Acyl-carrier protein (R04355, EC 2.3.1.179, 2.3.1.41). Catalysed by 3-oxoacyl-[acyl-carrier-protein] synthase I: Aeqsu_0924, Aeqsu_0936, Aeqsu_2709; 3-oxoacyl-[acyl-carrier-protein] synthase II: Aeqsu_0920, Aeqsu_1078.
Step 2: Acetoacetyl-[acp] <=> (3R)-3-Hydroxybutanoyl-[acyl-carrier protein]. (3R)-3-Hydroxybutanoyl-[acyl-carrier protein] + NADP+ <=> Acetoacetyl-[acp] + NADPH + H+ (R04533, EC 1.1.1.100). Catalysed by 3-oxoacyl-[acyl-carrier protein] reductase: Aeqsu_0033, Aeqsu_0474, Aeqsu_0937, Aeqsu_2655.
Step 3: (3R)-3-Hydroxybutanoyl-[acyl-carrier protein] <=> But-2-enoyl-[acyl-carrier protein]. (3R)-3-Hydroxybutanoyl-[acyl-carrier protein] <=> But-2-enoyl-[acyl-carrier protein] + H2O (R04428, EC 4.2.1.59). Catalysed by 3-hydroxyacyl-[acyl-carrier-protein] dehydratase: Aeqsu_0915, Aeqsu_0931, Aeqsu_2710; UDP-3-O-[3-hydroxymyristoyl] N-acetylglucosamine deacetylase / 3-hydroxyacyl-[acyl-carrier-protein] dehydratase: Aeqsu_2649.
Step 4: But-2-enoyl-[acyl-carrier protein] <=> Butyryl-[acp]. Butyryl-[acp] + NAD+ <=> But-2-enoyl-[acyl-carrier protein] + NADH + H+ (R04429, EC 1.3.1.9). Catalysed by enoyl-[acyl-carrier protein] reductase I: Aeqsu_3227; enoyl-[acyl-carrier protein] reductase II: Aeqsu_0051. Alternatively: Butyryl-[acp] + NADP+ <=> But-2-enoyl-[acyl-carrier protein] + NADPH + H+ (R04430, EC 1.3.1.10, 1.3.1.104). Catalysed by enoyl-[acyl-carrier protein] reductase I: Aeqsu_3227; enoyl-[acyl-carrier protein] reductase III: Aeqsu_2711.
Step 5: Butyryl-[acp] + Malonyl-[acyl-carrier protein] => 3-Oxohexanoyl-[acp]. Butyryl-[acp] + Malonyl-[acyl-carrier protein] <=> 3-Oxohexanoyl-[acp] + CO2 + Acyl-carrier protein (R04952, EC 2.3.1.179, 2.3.1.41). Catalysed by 3-oxoacyl-[acyl-carrier-protein] synthase I: Aeqsu_0924, Aeqsu_0936, Aeqsu_2709; 3-oxoacyl-[acyl-carrier-protein] synthase II: Aeqsu_0920, Aeqsu_1078.
Step 6: 3-Oxohexanoyl-[acp] <=> (3R)-3-Hydroxyhexanoyl-[acyl-carrier protein]. (3R)-3-Hydroxyhexanoyl-[acyl-carrier protein] + NADP+ <=> 3-Oxohexanoyl-[acp] + NADPH + H+ (R04953, EC 1.1.1.100). Catalysed by 3-oxoacyl-[acyl-carrier protein] reductase: Aeqsu_0033, Aeqsu_0474, Aeqsu_0937, Aeqsu_2655.
Step 7: (3R)-3-Hydroxyhexanoyl-[acyl-carrier protein] <=> trans-Hex-2-enoyl-[acp]. (3R)-3-Hydroxyhexanoyl-[acyl-carrier protein] <=> trans-Hex-2-enoyl-[acp] + H2O (R04954, EC 4.2.1.59). Catalysed by 3-hydroxyacyl-[acyl-carrier-protein] dehydratase: Aeqsu_0915, Aeqsu_0931, Aeqsu_2710; UDP-3-O-[3-hydroxymyristoyl] N-acetylglucosamine deacetylase / 3-hydroxyacyl-[acyl-carrier-protein] dehydratase: Aeqsu_2649.
Step 8: trans-Hex-2-enoyl-[acp] <=> Hexanoyl-[acp]. Hexanoyl-[acp] + NAD+ <=> trans-Hex-2-enoyl-[acp] + NADH + H+ (R04955, EC 1.3.1.9). Catalysed by enoyl-[acyl-carrier protein] reductase I: Aeqsu_3227; enoyl-[acyl-carrier protein] reductase II: Aeqsu_0051. Alternatively: Hexanoyl-[acp] + NADP+ <=> trans-Hex-2-enoyl-[acp] + NADPH + H+ (R04956, EC 1.3.1.10, 1.3.1.104). Catalysed by enoyl-[acyl-carrier protein] reductase I: Aeqsu_3227; enoyl-[acyl-carrier protein] reductase III: Aeqsu_2711.
Step 9: Hexanoyl-[acp] + Malonyl-[acyl-carrier protein] => 3-Oxooctanoyl-[acp]. Hexanoyl-[acp] + Malonyl-[acyl-carrier protein] <=> 3-Oxooctanoyl-[acp] + CO2 + Acyl-carrier protein (R04957, EC 2.3.1.179, 2.3.1.41). Catalysed by 3-oxoacyl-[acyl-carrier-protein] synthase I: Aeqsu_0924, Aeqsu_0936, Aeqsu_2709; 3-oxoacyl-[acyl-carrier-protein] synthase II: Aeqsu_0920, Aeqsu_1078.
Step 10: 3-Oxooctanoyl-[acp] <=> (3R)-3-Hydroxyoctanoyl-[acyl-carrier protein]. (3R)-3-Hydroxyoctanoyl-[acyl-carrier protein] + NADP+ <=> 3-Oxooctanoyl-[acp] + NADPH + H+ (R04536, EC 1.1.1.100). Catalysed by 3-oxoacyl-[acyl-carrier protein] reductase: Aeqsu_0033, Aeqsu_0474, Aeqsu_0937, Aeqsu_2655.
Step 11: (3R)-3-Hydroxyoctanoyl-[acyl-carrier protein] <=> trans-Oct-2-enoyl-[acp]. (3R)-3-Hydroxyoctanoyl-[acyl-carrier protein] <=> trans-Oct-2-enoyl-[acp] + H2O (R04537, EC 4.2.1.59). Catalysed by 3-hydroxyacyl-[acyl-carrier-protein] dehydratase: Aeqsu_0915, Aeqsu_0931, Aeqsu_2710; UDP-3-O-[3-hydroxymyristoyl] N-acetylglucosamine deacetylase / 3-hydroxyacyl-[acyl-carrier-protein] dehydratase: Aeqsu_2649.
Step 12: trans-Oct-2-enoyl-[acp] <=> Octanoyl-[acp]. Octanoyl-[acp] + NAD+ <=> trans-Oct-2-enoyl-[acp] + NADH + H+ (R04958, EC 1.3.1.9). Catalysed by enoyl-[acyl-carrier protein] reductase I: Aeqsu_3227; enoyl-[acyl-carrier protein] reductase II: Aeqsu_0051. Alternatively: Octanoyl-[acp] + NADP+ <=> trans-Oct-2-enoyl-[acp] + NADPH + H+ (R04959, EC 1.3.1.10, 1.3.1.104). Catalysed by enoyl-[acyl-carrier protein] reductase I: Aeqsu_3227; enoyl-[acyl-carrier protein] reductase III: Aeqsu_2711.
Step 13: Octanoyl-[acp] + Malonyl-[acyl-carrier protein] => 3-Oxodecanoyl-[acp]. Octanoyl-[acp] + Malonyl-[acyl-carrier protein] <=> 3-Oxodecanoyl-[acp] + CO2 + Acyl-carrier protein (R04960, EC 2.3.1.179, 2.3.1.41). Catalysed by 3-oxoacyl-[acyl-carrier-protein] synthase I: Aeqsu_0924, Aeqsu_0936, Aeqsu_2709; 3-oxoacyl-[acyl-carrier-protein] synthase II: Aeqsu_0920, Aeqsu_1078.
Step 14: 3-Oxodecanoyl-[acp] <=> (3R)-3-Hydroxydecanoyl-[acyl-carrier protein]. (3R)-3-Hydroxydecanoyl-[acyl-carrier protein] + NADP+ <=> 3-Oxodecanoyl-[acp] + NADPH (R04534, EC 1.1.1.100). Catalysed by 3-oxoacyl-[acyl-carrier protein] reductase: Aeqsu_0033, Aeqsu_0474, Aeqsu_0937, Aeqsu_2655.
Step 15: (3R)-3-Hydroxydecanoyl-[acyl-carrier protein] <=> trans-Dec-2-enoyl-[acp]. (3R)-3-Hydroxydecanoyl-[acyl-carrier protein] <=> trans-Dec-2-enoyl-[acp] + H2O (R04535, EC 4.2.1.59). Catalysed by 3-hydroxyacyl-[acyl-carrier-protein] dehydratase: Aeqsu_0915, Aeqsu_0931, Aeqsu_2710; UDP-3-O-[3-hydroxymyristoyl] N-acetylglucosamine deacetylase / 3-hydroxyacyl-[acyl-carrier-protein] dehydratase: Aeqsu_2649.
Step 16: trans-Dec-2-enoyl-[acp] <=> Decanoyl-[acp]. Decanoyl-[acp] + NAD+ <=> trans-Dec-2-enoyl-[acp] + NADH + H+ (R04961, EC 1.3.1.9). Catalysed by enoyl-[acyl-carrier protein] reductase I: Aeqsu_3227; enoyl-[acyl-carrier protein] reductase II: Aeqsu_0051. Alternatively: Decanoyl-[acp] + NADP+ <=> trans-Dec-2-enoyl-[acp] + NADPH + H+ (R04962, EC 1.3.1.10, 1.3.1.104). Catalysed by enoyl-[acyl-carrier protein] reductase I: Aeqsu_3227; enoyl-[acyl-carrier protein] reductase III: Aeqsu_2711.
Step 17: Decanoyl-[acp] + Malonyl-[acyl-carrier protein] => 3-Oxododecanoyl-[acp]. Decanoyl-[acp] + Malonyl-[acyl-carrier protein] <=> 3-Oxododecanoyl-[acp] + CO2 + Acyl-carrier protein (R04963, EC 2.3.1.179, 2.3.1.41). Catalysed by 3-oxoacyl-[acyl-carrier-protein] synthase I: Aeqsu_0924, Aeqsu_0936, Aeqsu_2709; 3-oxoacyl-[acyl-carrier-protein] synthase II: Aeqsu_0920, Aeqsu_1078.
Step 18: 3-Oxododecanoyl-[acp] <=> (3R)-3-Hydroxydodecanoyl-[acyl-carrier protein]. (3R)-3-Hydroxydodecanoyl-[acyl-carrier protein] + NADP+ <=> 3-Oxododecanoyl-[acp] + NADPH + H+ (R04964, EC 1.1.1.100). Catalysed by 3-oxoacyl-[acyl-carrier protein] reductase: Aeqsu_0033, Aeqsu_0474, Aeqsu_0937, Aeqsu_2655.
Step 19: (3R)-3-Hydroxydodecanoyl-[acyl-carrier protein] <=> trans-Dodec-2-enoyl-[acp]. (3R)-3-Hydroxydodecanoyl-[acyl-carrier protein] <=> trans-Dodec-2-enoyl-[acp] + H2O (R04965, EC 4.2.1.59). Catalysed by 3-hydroxyacyl-[acyl-carrier-protein] dehydratase: Aeqsu_0915, Aeqsu_0931, Aeqsu_2710; UDP-3-O-[3-hydroxymyristoyl] N-acetylglucosamine deacetylase / 3-hydroxyacyl-[acyl-carrier-protein] dehydratase: Aeqsu_2649.
Step 20: trans-Dodec-2-enoyl-[acp] <=> Dodecanoyl-[acyl-carrier protein]. Dodecanoyl-[acyl-carrier protein] + NAD+ <=> trans-Dodec-2-enoyl-[acp] + NADH + H+ (R04724, EC 1.3.1.9). Catalysed by enoyl-[acyl-carrier protein] reductase I: Aeqsu_3227; enoyl-[acyl-carrier protein] reductase II: Aeqsu_0051. Alternatively: Dodecanoyl-[acyl-carrier protein] + NADP+ <=> trans-Dodec-2-enoyl-[acp] + NADPH + H+ (R04725, EC 1.3.1.10, 1.3.1.104). Catalysed by enoyl-[acyl-carrier protein] reductase I: Aeqsu_3227; enoyl-[acyl-carrier protein] reductase III: Aeqsu_2711.
Step 21: Dodecanoyl-[acyl-carrier protein] + Malonyl-[acyl-carrier protein] => 3-Oxotetradecanoyl-[acp]. Dodecanoyl-[acyl-carrier protein] + Malonyl-[acyl-carrier protein] <=> 3-Oxotetradecanoyl-[acp] + CO2 + Acyl-carrier protein (R04726, EC 2.3.1.179, 2.3.1.41). Catalysed by 3-oxoacyl-[acyl-carrier-protein] synthase I: Aeqsu_0924, Aeqsu_0936, Aeqsu_2709; 3-oxoacyl-[acyl-carrier-protein] synthase II: Aeqsu_0920, Aeqsu_1078.
Step 22: 3-Oxotetradecanoyl-[acp] <=> (3R)-3-Hydroxytetradecanoyl-[acyl-carrier protein]. (3R)-3-Hydroxytetradecanoyl-[acyl-carrier protein] + NADP+ <=> 3-Oxotetradecanoyl-[acp] + NADPH + H+ (R04566, EC 1.1.1.100). Catalysed by 3-oxoacyl-[acyl-carrier protein] reductase: Aeqsu_0033, Aeqsu_0474, Aeqsu_0937, Aeqsu_2655.
Step 23: (3R)-3-Hydroxytetradecanoyl-[acyl-carrier protein] <=> trans-Tetradec-2-enoyl-[acp]. (3R)-3-Hydroxytetradecanoyl-[acyl-carrier protein] <=> trans-Tetradec-2-enoyl-[acp] + H2O (R04568, EC 4.2.1.59). Catalysed by 3-hydroxyacyl-[acyl-carrier-protein] dehydratase: Aeqsu_0915, Aeqsu_0931, Aeqsu_2710; UDP-3-O-[3-hydroxymyristoyl] N-acetylglucosamine deacetylase / 3-hydroxyacyl-[acyl-carrier-protein] dehydratase: Aeqsu_2649.
Step 24: trans-Tetradec-2-enoyl-[acp] <=> Tetradecanoyl-[acp]. Tetradecanoyl-[acp] + NAD+ <=> trans-Tetradec-2-enoyl-[acp] + NADH + H+ (R04966, EC 1.3.1.9). Catalysed by enoyl-[acyl-carrier protein] reductase I: Aeqsu_3227; enoyl-[acyl-carrier protein] reductase II: Aeqsu_0051. Alternatively: Tetradecanoyl-[acp] + NADP+ <=> trans-Tetradec-2-enoyl-[acp] + NADPH + H+ (R04967, EC 1.3.1.10, 1.3.1.104). Catalysed by enoyl-[acyl-carrier protein] reductase I: Aeqsu_3227; enoyl-[acyl-carrier protein] reductase III: Aeqsu_2711.
Step 25: Tetradecanoyl-[acp] + Malonyl-[acyl-carrier protein] => 3-Oxohexadecanoyl-[acp]. Tetradecanoyl-[acp] + Malonyl-[acyl-carrier protein] <=> 3-Oxohexadecanoyl-[acp] + CO2 + Acyl-carrier protein (R04968, EC 2.3.1.179, 2.3.1.41). Catalysed by 3-oxoacyl-[acyl-carrier-protein] synthase I: Aeqsu_0924, Aeqsu_0936, Aeqsu_2709; 3-oxoacyl-[acyl-carrier-protein] synthase II: Aeqsu_0920, Aeqsu_1078.
Step 26: 3-Oxohexadecanoyl-[acp] <=> (3R)-3-Hydroxypalmitoyl-[acyl-carrier protein]. (3R)-3-Hydroxypalmitoyl-[acyl-carrier protein] + NADP+ <=> 3-Oxohexadecanoyl-[acp] + NADPH + H+ (R04543, EC 1.1.1.100). Catalysed by 3-oxoacyl-[acyl-carrier protein] reductase: Aeqsu_0033, Aeqsu_0474, Aeqsu_0937, Aeqsu_2655.
Step 27: (3R)-3-Hydroxypalmitoyl-[acyl-carrier protein] <=> trans-Hexadec-2-enoyl-[acp]. (3R)-3-Hydroxypalmitoyl-[acyl-carrier protein] <=> trans-Hexadec-2-enoyl-[acp] + H2O (R04544, EC 4.2.1.59). Catalysed by 3-hydroxyacyl-[acyl-carrier-protein] dehydratase: Aeqsu_0915, Aeqsu_0931, Aeqsu_2710; UDP-3-O-[3-hydroxymyristoyl] N-acetylglucosamine deacetylase / 3-hydroxyacyl-[acyl-carrier-protein] dehydratase: Aeqsu_2649.
Step 28: trans-Hexadec-2-enoyl-[acp] <=> Hexadecanoyl-[acp]. Hexadecanoyl-[acp] + NAD+ <=> trans-Hexadec-2-enoyl-[acp] + NADH + H+ (R04969, EC 1.3.1.9). Catalysed by enoyl-[acyl-carrier protein] reductase I: Aeqsu_3227; enoyl-[acyl-carrier protein] reductase II: Aeqsu_0051. Alternatively: Hexadecanoyl-[acp] + NADP+ <=> trans-Hexadec-2-enoyl-[acp] + NADPH + H+ (R04970, EC 1.3.1.10, 1.3.1.104). Catalysed by enoyl-[acyl-carrier protein] reductase I: Aeqsu_3227; enoyl-[acyl-carrier protein] reductase III: Aeqsu_2711.

Fatty acid biosynthesis, initiation (module M00082, complete in this genome):
Step 1: Acetyl-CoA <=> Malonyl-CoA. ATP + Acetyl-CoA + HCO3- <=> ADP + Orthophosphate + Malonyl-CoA (R00742, EC 6.4.1.2). Catalysed by acetyl-CoA carboxylase, biotin carboxylase subunit: Aeqsu_1127; acetyl-CoA carboxylase carboxyl transferase subunit alpha: Aeqsu_0282; acetyl-CoA carboxylase carboxyl transferase subunit beta: Aeqsu_0529; acetyl-CoA carboxylase biotin carboxyl carrier protein: Aeqsu_1128.
Step 2: Malonyl-CoA => Malonyl-[acyl-carrier protein]. Malonyl-CoA + Acyl-carrier protein <=> CoA + Malonyl-[acyl-carrier protein] (R01626, EC 2.3.1.39). Catalysed by [acyl-carrier-protein] S-malonyltransferase: Aeqsu_0720.
Step 3: From the substrate of step 1: Acetyl-CoA => Acetyl-[acyl-carrier protein]. Reaction R01624. No gene is listed for this step.
Step 4: Acetyl-[acyl-carrier protein] + Malonyl-[acyl-carrier protein] => Acetoacetyl-[acp]. Reaction R04355 (Aeqsu_0924, Aeqsu_0936, Aeqsu_2709, Aeqsu_0920, Aeqsu_1078), as in step 1 of module M00083.
- Alternative to steps 3-4: Acetyl-CoA + Malonyl-[acyl-carrier protein] => Acetoacetyl-[acp]. Acetyl-CoA + Malonyl-[acyl-carrier protein] <=> Acetoacetyl-[acp] + CoA + CO2 (R10707, EC 2.3.1.180). Catalysed by 3-oxoacyl-[acyl-carrier-protein] synthase III: Aeqsu_0932, Aeqsu_1129, Aeqsu_1737, Aeqsu_2080.

Further reactions:
- Hexadecanoic acid => Palmitoyl-CoA. ATP + Hexadecanoic acid + CoA <=> AMP + Palmitoyl-CoA + Diphosphate (R01280, EC 6.2.1.3). Catalysed by long-chain-fatty-acid---CoA ligase: Aeqsu_3023.
- Acyl-[acyl-carrier protein] + Malonyl-[acyl-carrier protein] => 3-Oxoacyl-[acyl-carrier protein]. Acyl-[acyl-carrier protein] + Malonyl-[acyl-carrier protein] <=> 3-Oxoacyl-[acyl-carrier protein] + CO2 + Acyl-carrier protein (R02768, EC 2.3.1.179, 2.3.1.41). Catalysed by 3-oxoacyl-[acyl-carrier-protein] synthase I: Aeqsu_0924, Aeqsu_0936, Aeqsu_2709; 3-oxoacyl-[acyl-carrier-protein] synthase II: Aeqsu_0920, Aeqsu_1078.
- 3-Oxoacyl-[acyl-carrier protein] <=> (3R)-3-Hydroxyacyl-[acyl-carrier protein]. (3R)-3-Hydroxyacyl-[acyl-carrier protein] + NADP+ <=> 3-Oxoacyl-[acyl-carrier protein] + NADPH + H+ (R02767, EC 1.1.1.100). Catalysed by 3-oxoacyl-[acyl-carrier protein] reductase: Aeqsu_0033, Aeqsu_0474, Aeqsu_0937, Aeqsu_2655.
- (3R)-3-Hydroxyacyl-[acyl-carrier protein] <=> trans-2,3-Dehydroacyl-[acyl-carrier protein]. (3R)-3-Hydroxyacyl-[acyl-carrier protein] <=> trans-2,3-Dehydroacyl-[acyl-carrier protein] + H2O (R10208, EC 4.2.1.59). Catalysed by 3-hydroxyacyl-[acyl-carrier-protein] dehydratase: Aeqsu_0915, Aeqsu_0931, Aeqsu_2710; UDP-3-O-[3-hydroxymyristoyl] N-acetylglucosamine deacetylase / 3-hydroxyacyl-[acyl-carrier-protein] dehydratase: Aeqsu_2649.
- trans-2,3-Dehydroacyl-[acyl-carrier protein] <=> Acyl-[acyl-carrier protein]. Acyl-[acyl-carrier protein] + NAD+ <=> trans-2,3-Dehydroacyl-[acyl-carrier protein] + NADH + H+ (R01403, EC 1.3.1.9). Catalysed by enoyl-[acyl-carrier protein] reductase I: Aeqsu_3227; enoyl-[acyl-carrier protein] reductase II: Aeqsu_0051.
- trans-2,3-Dehydroacyl-[acyl-carrier protein] <=> Acyl-[acyl-carrier protein]. Acyl-[acyl-carrier protein] + NADP+ <=> trans-2,3-Dehydroacyl-[acyl-carrier protein] + NADPH + H+ (R01404, EC 1.3.1.10, 1.3.1.104). Catalysed by enoyl-[acyl-carrier protein] reductase I: Aeqsu_3227; enoyl-[acyl-carrier protein] reductase III: Aeqsu_2711.
- Hexadecanoyl-[acp] + Malonyl-[acyl-carrier protein] => 3-Oxostearoyl-[acp]. Hexadecanoyl-[acp] + Malonyl-[acyl-carrier protein] <=> 3-Oxostearoyl-[acp] + Acyl-carrier protein + CO2 (R07762, EC 2.3.1.179, 2.3.1.41). Catalysed by 3-oxoacyl-[acyl-carrier-protein] synthase I: Aeqsu_0924, Aeqsu_0936, Aeqsu_2709; 3-oxoacyl-[acyl-carrier-protein] synthase II: Aeqsu_0920, Aeqsu_1078.
- 3-Oxostearoyl-[acp] <=> (3R)-3-Hydroxyoctadecanoyl-[acyl-carrier protein]. 3-Oxostearoyl-[acp] + NADPH + H+ <=> (3R)-3-Hydroxyoctadecanoyl-[acyl-carrier protein] + NADP+ (R07763, EC 1.1.1.100). Catalysed by 3-oxoacyl-[acyl-carrier protein] reductase: Aeqsu_0033, Aeqsu_0474, Aeqsu_0937, Aeqsu_2655.
- (3R)-3-Hydroxyoctadecanoyl-[acyl-carrier protein] <=> (2E)-Octadecenoyl-[acp]. (3R)-3-Hydroxyoctadecanoyl-[acyl-carrier protein] <=> (2E)-Octadecenoyl-[acp] + H2O (R07764, EC 2.3.1.-, 4.2.1.-). Catalysed by 3-hydroxyacyl-[acyl-carrier-protein] dehydratase: Aeqsu_0915, Aeqsu_0931, Aeqsu_2710.
- (2E)-Octadecenoyl-[acp] <=> Octadecanoyl-[acyl-carrier protein]. (2E)-Octadecenoyl-[acp] + NADH + H+ <=> Octadecanoyl-[acyl-carrier protein] + NAD+ (R07765, EC 1.3.1.9). Catalysed by enoyl-[acyl-carrier protein] reductase I: Aeqsu_3227; enoyl-[acyl-carrier protein] reductase II: Aeqsu_0051.
- Octadecanoyl-[acyl-carrier protein] => Oleoyl-[acyl-carrier protein]. Octadecanoyl-[acyl-carrier protein] + 2 Reduced ferredoxin + Oxygen + 2 H+ <=> Oleoyl-[acyl-carrier protein] + 2 Oxidized ferredoxin + 2 H2O (R03370, EC 1.14.19.2). Catalysed by acyl-[acyl-carrier protein] desaturase: Aeqsu_1101.
- Hexadecanoyl-[acp] => Hexadecenoyl-[acyl-carrier protein]. Hexadecanoyl-[acp] + 2 Reduced ferredoxin + Oxygen + 2 H+ <=> Hexadecenoyl-[acyl-carrier protein] + 2 Oxidized ferredoxin + 2 H2O (R08161, EC 1.14.19.2). Catalysed by acyl-[acyl-carrier protein] desaturase: Aeqsu_1101.
- Long-chain fatty acid => Long-chain acyl-CoA. ATP + Long-chain fatty acid + CoA <=> AMP + Diphosphate + Long-chain acyl-CoA (R00390, EC 6.2.1.3). Catalysed by long-chain-fatty-acid---CoA ligase: Aeqsu_3023.

Other genes on the map:
- Aeqsu_0921: acyl carrier protein [K02078]
- Aeqsu_0935: acyl carrier protein [K02078]
- Aeqsu_1077: acyl carrier protein [K02078]
- Aeqsu_2708: acyl carrier protein [K02078]

Modules complete in this genome:
- beta-Oxidation, acyl-CoA synthesis (M00086)
- Fatty acid biosynthesis, initiation (M00082)
- Fatty acid biosynthesis, elongation (M00083)
